# Coenzyme metabolism > iron-sulfur cluster assembly machineries > mitochondrial ISC system > assembly phase > adrenodoxin component

Organism: Chondrus crispus
Source: MapMan bin assignment (Mercator4 X4, Ensembl Plants 39)

Genes assigned to this bin (1):
- CHC_T00009213001 (Adrenodoxin, putative)

Identifier: 7.11.2.1.5
Parent bin: Coenzyme metabolism > iron-sulfur cluster assembly machineries > mitochondrial ISC system > assembly phase
